Coenzyme metabolism > chlorophyll metabolism > chlorophyll biosynthesis > protochlorophyllide oxidoreductase (POR) activities > light-dependent POR
Aegilops tauschii, MapMan bin assignment (PLAZA 5.0)

Identifier: 7.13.1.4.1
Parent bin: Coenzyme metabolism > chlorophyll metabolism > chlorophyll biosynthesis > protochlorophyllide oxidoreductase (POR) activities

Genes assigned to this bin (2):
- AET1Gv20441900
- AET2Gv21233900
